Biotin biosynthesis in Thermochaetoides thermophila DSM 1495

Class: Cofactor biosynthesis. Proteins placed by automatic annotation (unreviewed entries).

Other members. Genes: CTHT_0019570 (G0S341)
